Organism: Aquilegia oxysepala
Source: MapMan bin assignment (PLAZA 5.0)

Genes assigned to this bin (3):
- Aqoxy6G01506
- Aqoxy3G02266
- Aqoxy5G01940

MapMan bin: Multi-process regulation > phosphatidylinositol and inositol phosphate system > biosynthesis > inositol phosphate kinase activities > inositol polyphosphate kinase (ITPK)
Identifier: 27.5.1.5.3
Parent bin: Multi-process regulation > phosphatidylinositol and inositol phosphate system > biosynthesis > inositol phosphate kinase activities
